One subsystem of EMBL GEMs Micromonospora nigra DSM 43818, a genome-scale metabolic model of Micromonospora nigra DSM 43818: 16 reactions and 6 genes.
The model file names no subsystems; reactions are grouped by the subsystem or pathway that their identifiers have in BiGG, VMH, KEGG or MetaCyc, so a group may be only a fragment of its pathway.

1. Catechol 2 3 dioxygenase, EC 1.13.11.2
   O2 + Catechol => 2-Hydroxymuconate semialdehyde  (cytosol)

2. 2 Hydroxymuconate semialdehyde, EC 1.2.1.85
   H2O + Nicotinamide adenine dinucleotide + 2-Hydroxymuconate semialdehyde => 3 H+ + Nicotinamide adenine dinucleotide - reduced + 2-Hydroxymuconate  (cytosol)
   Genes: WP_091090087.1

3. 4 oxalocrotonate tautomerase, EC 5.3.2.6
   2-Hydroxymuconate <=> 4-oxalocrotonate  (cytosol)

4. 4 oxalocrotonate decarboxylase
   H+ + 4-oxalocrotonate => CO2 + 2-Oxopent-4-enoate  (cytosol)
   Genes: WP_091081520.1

5. 2 hydroxymuconic semi aldehyde, EC 3.7.1.9
   H2O + 2-Hydroxymuconate semialdehyde => Formate + 2 H+ + 2-Oxopent-4-enoate  (cytosol)
   Genes: WP_091091796.1

6. Toluene monooxygenase  pWW0, EC 1.14.13.-
   H+ + Nicotinamide adenine dinucleotide - reduced + O2 + P-methyltoluene => H2O + Nicotinamide adenine dinucleotide + 4-methylbenzyl alcohol  (cytosol)

7. Benzyl alcohol dehydrogenase, EC 1.1.1.90
   Nicotinamide adenine dinucleotide + 4-methylbenzyl alcohol => H+ + Nicotinamide adenine dinucleotide - reduced + P-methylbenzaldehyde  (cytosol)

8. Benzaldehyde dehydrogenase, EC 1.2.1.28, 1.2.1.3, 1.2.1.7
   H2O + Nicotinamide adenine dinucleotide + P-methylbenzaldehyde => 2 H+ + Nicotinamide adenine dinucleotide - reduced + P-toluate  (cytosol)
   Genes: WP_091087057.1

9. Benzoate 1 2 dioxygenase, EC 1.14.12.-
   H+ + Nicotinamide adenine dinucleotide - reduced + O2 + P-toluate => Nicotinamide adenine dinucleotide + Cis-1,2-Dihydroxy-4-methylcyclohexa-3,5-diene-1-carboxylate  (cytosol)

10. 1 2 dihydrodihydroxybenzoate dehydrogenase, EC 1.3.1.67
   Nicotinamide adenine dinucleotide + Cis-1,2-Dihydroxy-4-methylcyclohexa-3,5-diene-1-carboxylate => CO2 + Nicotinamide adenine dinucleotide - reduced + 4-Methylcatechol  (cytosol)

11. Catechol 2 3 dioxygenase, EC 1.13.11.2
   O2 + 4-Methylcatechol => H+ + 2-Hydroxy-5-methyl-cis,cis-muconic semialdehyde  (cytosol)

12. 2 Hydroxymuconate semialdehyde, EC 1.2.1.85
   H2O + Nicotinamide adenine dinucleotide + 2-Hydroxy-5-methyl-cis,cis-muconic semialdehyde => 2 H+ + Nicotinamide adenine dinucleotide - reduced + 2-Hydroxy-5-methyl-cis,cis-muconate  (cytosol)
   Genes: WP_091090087.1

13. 4 oxalocrotonate tautomerase  pXylene, EC 5.3.2.6
   2-Hydroxy-5-methyl-cis,cis-muconate <=> 2-oxo-5-methyl-cis-muconate  (cytosol)

14. 4 oxalocrotonate decarboxylase p xylene, EC 4.1.1.77
   H+ + 2-oxo-5-methyl-cis-muconate => CO2 + 2-Hydroxy-cis-hex-2,4-dienoate  (cytosol)
   Genes: WP_091081520.1

15. 2 oxopent 4 enoate hydratase p xylene, EC 4.2.1.132
   H2O + 2-Hydroxy-cis-hex-2,4-dienoate => 4-Hydroxy-2-oxohexanoic acid  (cytosol)
   Genes: WP_091078018.1

16. 4-hydroxy-2-oxopentanoate aldolase(p-xylene), EC 4.1.3.43
   4-Hydroxy-2-oxohexanoic acid => Propanal + Pyruvate  (cytosol)
   Genes: WP_091078021.1

Subsystem: Aromatic Compounds Degradation, Toluene Pathway